Reactions with no subsystem in Trypanosoma brucei brucei (strain 927/4 GUTat10.1) (part 1 of 4)
Subsystem of Path2Models BMID000000141814, a genome-scale metabolic model of Trypanosoma brucei brucei (strain 927/4 GUTat10.1). It holds 482 reactions and 586 genes.

- CoA + ATP + 3-hydroxypropanoate <=> 3-hydroxypropanoyl-CoA(4-) + ADP + phosphate in the intracellular. R03157 (EC 3.1.2.4, 6.2.1.-), encoded by Tb11_01_8200. KEGG R03157.
- H(+) + 3-methyl-2-oxobutanoate + Enzyme N6-(lipoyl)lysine <=> CO(2) + [Dihydrolipoyllysine-residue (2-methylpropanoyl)transferase] S-(2-methylpropanoyl)dihydrolipoyllysine in the intracellular. 3-methyl-2-oxobutanoate:[dihydrolipoyllysine-residue (2-methylpropanoyl)transferase] lipoyllysine 2-oxidoreductase (decarboxylating, acceptor-2-methylpropanoylating) (EC 1.2.4.4), encoded by Tb10_70_2900 or Tb10_70_7550. KEGG R01701.
- H(+) + (S)-3-methyl-2-oxovalerate + Enzyme N6-(lipoyl)lysine <=> CO(2) + [Dihydrolipoyllysine-residue (2-methylpropanoyl)transferase] S-(2-methylbutanoyl)dihydrolipoyllysine in the intracellular. (S)-3-Methyl-2-oxopentanoate:[dihydrolipoyllysine-residue (2-methylpropanoyl)transferase] lipoyllysine 2-oxidoreductase (decarboxylating, acceptor-2-methylpropanoylating) (EC 1.2.4.4), encoded by Tb10_70_2900 or Tb10_70_7550. KEGG R04225.
- H(+) + 4-methyl-2-oxopentanoate + Enzyme N6-(lipoyl)lysine <=> CO(2) + [Dihydrolipoyllysine-residue (2-methylpropanoyl)transferase] S-(3-methylbutanoyl)dihydrolipoyllysine in the intracellular. 4-methyl-2-oxopentanoate:[dihydrolipoyllysine-residue (2-methylpropanoyl)transferase] lipoyllysine 2-oxidoreductase (decarboxylating, acceptor-2-methylpropanoylating) (EC 1.2.4.4), encoded by Tb10_70_2900 or Tb10_70_7550. KEGG R01702.
- CoA + pyruvate + NAD(+) <=> NADH(2-) + CO(2) + acetyl-CoA(4-) in the intracellular. pyruvate:NAD+ 2-oxidoreductase (CoA-acetylating) (EC 1.2.1.-, 1.2.1.51, 1.2.4.1, 1.8.1.4, 2.3.1.12), encoded by Tb10_389_0890 or Tb10_6k15_3080 or Tb10_70_5380 or Tb11_01_8470 or Tb927_3_1790 or Tb927_3_4390 or Tb927_4_5040 or Tb927_8_7380. KEGG R00209.
- acetyl-CoA(4-) + Carboxybiotin-carboxyl-carrier protein <=> malonyl-CoA(5-) + Holo-[carboxylase] in the intracellular. Acetyl-CoA:carbon-dioxide ligase (ADP-forming) (EC 6.4.1.2), encoded by Tb927_8_7100. KEGG R04386.
- ATP + bicarbonate + Holo-[carboxylase] <=> Carboxybiotin-carboxyl-carrier protein + ADP + phosphate in the intracellular. biotin-carboxyl-carrier-protein:carbon-dioxide ligase (ADP-forming) (EC 6.3.4.14), encoded by Tb927_8_7100. KEGG R04385.
- CoA + 2-methylacetoacetyl-CoA(4-) <=> acetyl-CoA(4-) + propanoyl-CoA in the intracellular. MNXR62028_i (EC 2.3.1.9), encoded by MetaCyc_TB927_8_2540_MONOMER.
- H(+) + NADH(2-) + bicarbonate + propanoyl-CoA <=> CoA + H2O + 2-methyl-3-oxopropanoate + NAD(+) in the intracellular. MNXR61460_i (EC 1.2.1.27), no gene assigned.
- H2O + prop-2-ynal + NAD(+) <=> 2 H(+) + NADH(2-) + propynoate in the intracellular. 2-Propyn-1-al:NAD+ oxidoreductase (EC 1.2.1.3), encoded by Tb927_6_3050 or Tb927_6_4210. KEGG R02940.
- CoA + 2-oxoglutarate + NAD(+) <=> NADH(2-) + CO(2) + succinyl-CoA(5-) in the intracellular. 2-Oxoglutarate dehydrogenase complex (EC 1.2.1.52, 1.2.4.2, 1.8.1.4, 2.3.1.61), encoded by Tb11_01_1740 or Tb11_01_3550 or Tb11_01_8470 or Tb11_47_0004 or Tb927_3_4390 or Tb927_4_5040 or Tb927_8_7380. KEGG R08549.
- 2 H(+) + 2-oxoglutarate + Enzyme N6-(lipoyl)lysine <=> CO(2) + [Dihydrolipoyllysine-residue succinyltransferase] S-succinyldihydrolipoyllysine in the intracellular. 2-oxoglutarate:[dihydrolipoyllysine-residue succinyltransferase]-lipoyllysine 2-oxidoreductase (decarboxylating, acceptor-succinylating) (EC 1.2.4.2), encoded by Tb11_01_1740 or Tb11_01_3550 or Tb11_01_8470 or Tb11_47_0004 or Tb927_3_4390 or Tb927_4_5040 or Tb927_8_7380. KEGG R01700.
- H(+) + 2-acetyllactate + an oxidized electron acceptor <=> CO(2) + butane-2,3-dione + AH2 in the intracellular. MNXR63289_i, no gene assigned.
- H(+) + butane-2,3-dione + NADPH <=> acetoin + NADP(+) in the intracellular. MNXR9981_i (EC 1.1.1.-, 1.1.1.162), encoded by MetaCyc_TB927_8_7380_MONOMER.
- H(+) + NADH(2-) + butane-2,3-dione <=> acetoin + NAD(+) in the intracellular. Acetoin:NAD+ oxidoreductase (EC 1.1.1.-), encoded by MetaCyc_TB927_8_7380_MONOMER. KEGG R02343.
- L-glutamine residue + NADH(2-) <=> an ubiquinol + NAD(+) in the intracellular. NADH-DEHYDROG-RXN, encoded by MetaCyc_TB11_47_0017_MONOMER or MetaCyc_TB09_244_2620_MONOMER or MetaCyc_TB927_7_6350_MONOMER or MetaCyc_TB927_5_450_MONOMER.
- 5 H(+) + NADH(2-) + L-glutamine residue <=> 4 H(+) + an ubiquinol + NAD(+) in the intracellular. MNXR62045_i (EC 1.6.5.3), encoded by MetaCyc_TB11_47_0017_MONOMER or MetaCyc_TB09_244_2620_MONOMER or MetaCyc_TB927_7_6350_MONOMER or MetaCyc_TB927_5_450_MONOMER.
- succinate(2-) + L-glutamine residue <=> an ubiquinol + fumarate(2-) in the intracellular. MNXR64189_i (EC 1.3.5.1), encoded by MetaCyc_TB09_160_4380_MONOMER.
- H2O + pyruvate + L-glutamine residue <=> CO(2) + an ubiquinol + acetate in the intracellular. MNXR62394_i (EC 1.2.5.1), no gene assigned.
- 2 a reduced c-type cytochrome + L-glutamine residue <=> an ubiquinol + 2 ferricytochrome c in the intracellular. MNXR61449_i (EC 1.10.2.2), encoded by MetaCyc_TB927_8_7430_MONOMER or MetaCyc_TB09_211_4700_MONOMER or MetaCyc_TB927_8_1890_MONOMER or MetaCyc_TB927_5_1060_MONOMER or MetaCyc_TB927_4_4990_MONOMER.
- a reduced electron-transfer flavoprotein + L-glutamine residue <=> an ubiquinol + an oxidized electron-transfer flavoprotein in the intracellular. MNXR61470_i (EC 1.5.5.1), encoded by MetaCyc_TB927_8_1240_MONOMER.
- an oxidized electron-transfer flavoprotein + a 2,3,4-saturated fatty acyl CoA <=> a reduced electron-transfer flavoprotein + a trans-2-enoyl-CoA in the intracellular. MNXR61857_i (EC 1.3.8.-), encoded by MetaCyc_TB11_01_3640_MONOMER.
- 2 an oxidized electron-transfer flavoprotein + (R)-2-benzylsuccinyl-CoA(5-) <=> 2 a reduced electron-transfer flavoprotein + (E)-2-benzylidenesuccinyl-CoA(5-) in the intracellular. MNXR23384_i (EC 1.3.8.3), no gene assigned.
- an oxidized electron-transfer flavoprotein + isovaleryl-CoA <=> a reduced electron-transfer flavoprotein + 3-methylcrotonyl-CoA in the intracellular. MNXR63858_i (EC 1.3.8.4), encoded by MetaCyc_TB11_55_0026_MONOMER.
- an oxidized electron-transfer flavoprotein + propanoyl-CoA <=> a reduced electron-transfer flavoprotein + acryloyl-CoA(4-) in the intracellular. MNXR62076_i (EC 1.3.8.-), encoded by MetaCyc_TB11_01_3640_MONOMER.
- H(+) + ADP + phosphate + 3-methylglutaconyl-CoA <=> ATP + bicarbonate + 3-methylcrotonyl-CoA in the intracellular. MNXR62030_i (EC 6.4.1.4), encoded by MetaCyc_TB927_8_6970_MONOMER or MetaCyc_TB11_02_4480_MONOMER.
- H(+) + ADP + phosphate + malonyl-CoA <=> acetyl-CoA(4-) + ATP + bicarbonate in the intracellular. MNXR61852_i (EC 6.4.1.2), encoded by MetaCyc_TB927_8_7100_MONOMER.
- oxaloacetate + phosphate <=> bicarbonate + phosphoenolpyruvate in the intracellular. MNXR6776_i (EC 4.1.1.31), no gene assigned.
- H(+) + NADH(2-) + bicarbonate + propanoyl-CoA <=> CoA + H2O + NAD(+) + (S)-methylmalonate semialdehyde in the intracellular. MNXR62331_i (EC 1.2.1.27), no gene assigned.
- H(+) + NADH(2-) + an oxidized electron acceptor <=> AH2 + NAD(+) in the intracellular. NADH:acceptor oxidoreductase (EC 1.6.99.3, 1.6.99.5), encoded by MetaCyc_TB10_6K15_0960_MONOMER or MetaCyc_TB927_7_7230_MONOMER. KEGG R00281.
- AH2 + fumarate(2-) <=> succinate(2-) + an oxidized electron acceptor in the intracellular. succinate:acceptor oxidoreductase (EC 1.3.99.1), encoded by Tb927_8_6580 or MetaCyc_TB927_8_6580_MONOMER. KEGG R00412.
- 3-dehydro-4-methylzymosterol + AH2 <=> 4alpha-methylzymosterol + an oxidized electron acceptor in the intracellular. RXN3O-4110, no gene assigned.
- 2 H2O + phenylacetyl-CoA(4-) + an oxidized electron acceptor <=> 3 H(+) + CoA + AH2 + phenylglyoxylate in the intracellular. MNXR62065_i (EC 1.17.99.-), no gene assigned.
- pyruvate + AH2 <=> (S)-lactate + an oxidized electron acceptor in the intracellular. MNXR62000_i, no gene assigned.
- H(+) + CoA + phenylglyoxylate + an oxidized electron acceptor <=> CO(2) + AH2 + benzoyl-CoA in the intracellular. MNXR62066_i (EC 1.2.-.-), no gene assigned.
- H(+) + benzoyl-CoA + dioxygen + NADPH <=> 2,3-dihydroxy-2,3-dihydrobenzoyl-CoA(4-) + NADP(+) in the intracellular. benzoyl-CoA,NADPH:oxygen oxidoreductase (2,3-hydroxylating) (EC 1.14.12.21), no gene assigned. KEGG R09555.
- 2,3-dihydroxy-2,3-dihydrobenzoyl-CoA(4-) <=> 6-hydroxy-3-hexenoyl-CoA + H2O + CO(2) in the intracellular. RXN-2422, no gene assigned.
- 6-hydroxy-3-hexenoyl-CoA + H2O <=> cis-3,4-dehydroadipyl-CoA + 4 H(+) + 4 e(-) in the intracellular. RXN-2423, no gene assigned.
- parathion + 6 e(-) + 6 H(+) <=> amino-parathion: C10H16NO3PS + 2 H2O in the intracellular. PARATHION-NITRO-REDUCT-RXN, no gene assigned.
- amino-parathion: C10H16NO3PS + H2O <=> H(+) + diethylthiophosphate + 4-aminophenol in the intracellular. AMINOPARATHION-PHOSPHATASE-RXN, no gene assigned.
- 4-aminophenol + 3 H2O <=> nitrite + hydroquinone + 7 H(+) + 6 e(-) in the intracellular. AMINOPHENOL-NITRITE-REDUCTASE-RXN, no gene assigned.
- L-methionine sulfoxide: C5H11NO3S + e(-) + H(+) <=> L-methionine zwitterion + H2O in the intracellular. RXN0-3621, encoded by MetaCyc_TB927_8_550_MONOMER.
- H(+) + 2 L-methionine zwitterion <=> S-methyl-L-methionine zwitterion + homocysteine zwitterion in the intracellular. MNXR2930_i (EC 2.1.1.10), encoded by MetaCyc_TB927_1_1270_MONOMER.
- reduced ferredoxin + nitrite + FERREDOXIN-MONOMER <=> oxidized ferredoxin + NH4(+) + H2O + OX-FERREDOXIN in the intracellular. RXN-1161, no gene assigned.
- reduced ferredoxin + (6R)-5,10-methylenetetrahydrofolate + FERREDOXIN-MONOMER <=> oxidized ferredoxin + 5-methyltetrahydrofolate(2-) + OX-FERREDOXIN in the intracellular. METLENETHFRED-FERRE-RXN, no gene assigned.
- 5-methyltetrahydrofolate(2-) + a [Co(I) corrinoid Fe-S protein] <=> (6S)-5,6,7,8-tetrahydrofolate + a [methyl-Co(III) corrinoid Fe-S protein] in the intracellular. MNXR20546_i (EC 2.1.1.258), no gene assigned.
- CoA + a [methyl-Co(III) corrinoid Fe-S protein] + carbon monoxide <=> acetyl-CoA(4-) + a [Co(I) corrinoid Fe-S protein] in the intracellular. MNXR61853_i (EC 2.3.1.169), encoded by MetaCyc_TB927_8_2520_MONOMER.
- 2 H2O + acetyl-CoA(4-) <=> 5 H(+) + CoA + glyoxylate in the intracellular. MNXR22522_i, no gene assigned.
- D-threo-isocitrate(3-) <=> succinate(2-) + glyoxylate in the intracellular. MNXR3074_i (EC 4.1.3.1), no gene assigned.
- H2O + glycine + NAD(+) <=> H(+) + NADH(2-) + NH4(+) + glyoxylate in the intracellular. glycine:NAD+ oxidoreductase (deaminating) (EC 1.4.1.1, 1.4.1.10), encoded by MetaCyc_TB927_7_1910_MONOMER. KEGG R00365.
- H(+) + NADH(2-) + 2-methylacetoacetyl-CoA(4-) <=> 2-methyl-3-hydroxybutyryl-CoA + NAD(+) in the intracellular. MNXR61443_i (EC 1.1.1.178), no gene assigned.
- H2O + 2-methylbut-2-enoyl-CoA <=> 2-methyl-3-hydroxybutyryl-CoA in the intracellular. MNXR64201_i (EC 4.2.1.17), encoded by MetaCyc_TB927_3_4850_MONOMER.
- DNA + NAD(+) + (deoxynucleotides)(m) <=> AMP + beta-nicotinamide D-ribonucleotide + (deoxynucleotides)(m) in the intracellular. MNXR61938_i (EC 6.5.1.2), encoded by MetaCyc_TB927_7_610_MONOMER or MetaCyc_TB927_7_600_MONOMER or MetaCyc_TB927_6_4780_MONOMER or MetaCyc_TB11_02_4580_MONOMER.
- diphosphate(3-) + AMP + deoxyribonucleotide <=> deoxyribonucleotide + ATP + (deoxynucleotides)(m) in the intracellular. MNXR61937_i (EC 6.5.1.1), encoded by MetaCyc_TB11_02_4580_MONOMER or MetaCyc_TB927_7_600_MONOMER or MetaCyc_TB927_7_610_MONOMER or MetaCyc_TB927_6_4780_MONOMER.
- NADH(2-) + CO(2) + D-ribulose 5-phosphate(2-) <=> 6-phosphonatooxy-D-gluconate + NAD(+) in the intracellular. MNXR22552_i (EC 1.1.1.-), no gene assigned.
- H2O + D-glyceraldehyde 3-phosphate + NAD(+) <=> 2 H(+) + NADH(2-) + 3-phospho-D-glycerate in the intracellular. MNXR22555_i (EC 1.2.1.3), encoded by MetaCyc_TB927_6_3050_MONOMER or MetaCyc_TB927_6_4210_MONOMER.
- oxidized ferredoxin + D-glyceraldehyde 3-phosphate <=> 3-phospho-D-glycerate + reduced ferredoxin in the intracellular. MNXR62098_i, no gene assigned.
- H(+) + CO(2) + reduced ferredoxin <=> oxidized ferredoxin + H2O + carbon monoxide in the intracellular. MNXR57132_i (EC 1.2.7.4), no gene assigned.
- H2O + carbon monoxide + an oxidized electron acceptor <=> CO(2) + AH2 in the intracellular. MNXR58298_i (EC 1.2.99.2), no gene assigned.
- H2O + 3-demethylubiquinol-8 + an oxidized electron acceptor <=> 5-methoxy-2-methyl-3-octaprenylhydroquinone + AH2 + dioxygen in the intracellular. MNXR62055_i (EC 1.14.-.-), no gene assigned.
- H(+) + 5-methoxy-2-methyl-3-octaprenylhydroquinone + S-adenosyl-L-homocysteine <=> S-adenosyl-L-methionine + 6-methoxy-2-octaprenylhydroquinone in the intracellular. MNXR36762_i (EC 2.1.1.201), no gene assigned.
- H2O + NADP(+) + 6-methoxy-2-octaprenylhydroquinone <=> H(+) + 2-methoxy-6-(all-trans-octaprenyl)phenol + dioxygen + NADPH in the intracellular. MNXR36761_i (EC 1.14.13.-), no gene assigned.
- 2 H2O + NADP(+) + acetaldehyde <=> H(+) + ethanol + dioxygen + NADPH in the intracellular. MNXR1929_i, no gene assigned.
- 2 H2O + acetaldehyde <=> hydrogen peroxide + ethanol in the intracellular. MNXR1047_i (EC 1.11.1.6), no gene assigned.
- squalene + dioxygen + NADPH + H(+) <=> (S)-2,3-epoxysqualene + NADP(+) + H2O in the intracellular. RXN66-282, encoded by MetaCyc_TB11_02_0780_MONOMER.
- (S)-2,3-epoxysqualene <=> lanosterol in the intracellular. MNXR62006_i (EC 5.4.99.7), encoded by MetaCyc_TB927_7_5230_MONOMER.
- H2O + NADP(+) + 14-hydroxylanosterol <=> H(+) + dioxygen + NADPH + lanosterol in the intracellular. MNXR64137_i, encoded by MetaCyc_TB11_02_4080_MONOMER.
- 2 H(+) + 3 dioxygen + 3 NADPH + lanosterol <=> 4,4-dimethyl-5alpha-cholesta-8,14,24-trien-3beta-ol + 4 H2O + formate + 3 NADP(+) in the intracellular. MNXR64095_i (EC 1.14.13.70), encoded by MetaCyc_TB11_02_4080_MONOMER.
- dioxygen + NADPH + 14-oxolanosterol <=> 4,4-dimethyl-5alpha-cholesta-8,14,24-trien-3beta-ol + H2O + formate + NADP(+) in the intracellular. MNXR24664_i, encoded by MetaCyc_TB11_02_4080_MONOMER.
- 14-demethyllanosterol + NADP(+) <=> H(+) + 4,4-dimethyl-5alpha-cholesta-8,14,24-trien-3beta-ol + NADPH in the intracellular. 1.3.1.70-RXN, encoded by MetaCyc_TB11_01_7170_MONOMER.
- H(+) + N(2)-formyl-N(1)-(5-phospho-D-ribosyl)glycinamide(2-) + ADP + phosphate <=> ATP + formate + N(1)-(5-phospho-D-ribosyl)glycinamide(1-) in the intracellular. glycinamide ribonucleotide transformylase (EC 2.1.2.-), no gene assigned. KEGG R06974.
- formate + propanoyl-CoA <=> CoA + 2-oxobutanoate in the intracellular. MNXR61996_i (EC 2.3.1.-), no gene assigned.
- NH4(+) + 2-oxobutanoate <=> L-homoserine zwitterion in the intracellular. MNXR5580_i (EC 4.4.1.1), no gene assigned.
- CoA + O-succinyl-L-homoserinate(1-) <=> L-homoserine zwitterion + succinyl-CoA in the intracellular. MNXR61980_i (EC 2.3.1.46), no gene assigned.
- CoA + 3-oxoadipyl-CoA(5-) <=> acetyl-CoA(4-) + succinyl-CoA in the intracellular. MNXR63213_i (EC 2.3.1.174), encoded by MetaCyc_TB927_8_2540_MONOMER.
- acetoacetate + succinyl-CoA <=> succinate(2-) + acetoacetyl-CoA in the intracellular. MNXR64155_i (EC 2.8.3.5), encoded by MetaCyc_TB11_02_0290_MONOMER.
- CoA + acetoacetyl-CoA <=> 2 acetyl-CoA(4-) in the intracellular. MNXR61851_i (EC 2.3.1.9), no gene assigned.
- (R)-dihydrolipoamide + acetyl-CoA(4-) <=> CoA + S-acetyldihydrolipoamide in the intracellular. MNXR55828_i (EC 2.3.1.12), encoded by MetaCyc_TB10_70_5380_MONOMER or MetaCyc_TB10_6K15_3080_MONOMER.
- H(+) + pyruvate + lipoamide <=> S-acetyldihydrolipoamide + CO(2) in the intracellular. PYRUVATEDECARB-RXN, encoded by MetaCyc_TB10_389_0890_MONOMER or MetaCyc_TB927_3_1790_MONOMER.
- H(+) + a 2(R)-hydroperoxy fatty acid <=> CO(2) + H2O + fatty aldehyde in the intracellular. MNXR63219_i, no gene assigned.
- H2O + fatty aldehyde + NAD(+) <=> H(+) + NADH(2-) + fatty acid anion in the intracellular. MNXR63220_i (EC 1.2.1.3), encoded by MetaCyc_TB927_6_3050_MONOMER or MetaCyc_TB927_6_4210_MONOMER.
- fatty acid anion + 1-alkyl-glycerone 3-phosphate <=> 1-acylglycerone 3-phosphate + fatty alcohol in the intracellular. MNXR61866_i (EC 2.5.1.26), encoded by MetaCyc_TB927_6_1500_MONOMER.
- A <=> fatty alcohol in the intracellular. MNXR63234_i, no gene assigned.
- dioxygen + fatty alcohol <=> hydrogen peroxide + fatty aldehyde in the intracellular. MNXR63235_i, no gene assigned.
- H(+) + fatty acid anion + a primary alcohol <=> carboxylic ester + H2O in the intracellular. Carboxylic-ester hydrolase (EC 3.1.1.1), encoded by MetaCyc_TB927_2_4930_MONOMER. KEGG R00630.
- H2O + 2 NADP(+) + omega-hydroxy fatty acid <=> dioxygen + 2 NADPH + fatty acid anion in the intracellular. MNXR22617_i, no gene assigned.
- H2O + monocarboxylic acid amide <=> H(+) + NH4(+) + fatty acid anion in the intracellular. Monocarboxylic acid amide amidohydrolase (EC 3.5.1.4), encoded by MetaCyc_TB927_8_4180_MONOMER or MetaCyc_TB11_01_6930_MONOMER. KEGG R03909.
- H(+) + fatty acid anion + phosphate <=> acyl monophosphate + H2O in the intracellular. Acyl phosphate phosphohydrolase (EC 3.6.1.7), encoded by MetaCyc_TB927_3_2030_MONOMER. KEGG R00539.
- H2O + a N-acyl-D-amino acid <=> fatty acid anion + a D-amino acid in the intracellular. N-Acyl-D-amino acid amidohydrolase (EC 3.5.1.81), encoded by MetaCyc_TB10_6K15_3500_MONOMER. KEGG R02192.
- H2O + an N-acylated aliphatic-L-amino acid <=> fatty acid anion + an aliphatic L-amino acid in the intracellular. MNXR61872_i (EC 3.5.1.14), encoded by MetaCyc_TB927_1_3000_MONOMER.
- H2O + 1,2-diacyl-sn-glycerol <=> H(+) + 2-acylglycerol + fatty acid anion in the intracellular. 1,2-Diacyl-sn-glycerol acylhydrolase (EC 3.1.1.-, 3.1.1.3), no gene assigned. KEGG R02688.
- 2-acylglycerol <=> a monoacylglycerol in the intracellular. MNXR63184_i, no gene assigned.
- 4 H(+) + H2O + 4 porphobilinogen(1-) <=> 4 H(+) + 4 NH4(+) + hydroxymethylbilane in the intracellular. MNXR37222_i (EC 2.5.1.61), no gene assigned.
- H2O + uroporphyrinogen III(8-) <=> hydroxymethylbilane in the intracellular. MNXR32575_i (EC 4.2.1.75), no gene assigned.
- H2O + dicarboxylic acid monoamide <=> NH4(+) + dicarboxylic acid dianion in the intracellular. MNXR37223_i (EC 3.5.1.3), encoded by MetaCyc_TB09_211_0190_MONOMER.
- NADH(2-) + dicarboxylic acid dianion <=> an ω-oxo fatty acid + H2O + NAD(+) in the intracellular. MNXR37653_i, no gene assigned.
- dioxygen + omega-hydroxy fatty acid <=> an ω-oxo fatty acid + hydrogen peroxide in the intracellular. MNXR22618_i, no gene assigned.
- H2O + NADP(+) <=> NAD(+) + phosphate in the intracellular. NADPPHOSPHAT-RXN, no gene assigned.
- (S)-carnitine + NAD(+) <=> H(+) + NADH(2-) + 3-dehydrocarnitine in the intracellular. (S)-Carnitine:NAD+ oxidoreductase (EC 1.1.1.254), no gene assigned. KEGG R01921.
- H(+) + NADH(2-) + 3-dehydrocarnitine <=> (R)-carnitine + NAD(+) in the intracellular. MNXR20192_i (EC 1.1.1.108), no gene assigned.
- CO(2) + (R)-carnitine + succinate(2-) <=> 2-oxoglutarate + dioxygen + 4-(trimethylammonio)butanoate in the intracellular. MNXR19210_i (EC 1.14.11.1), no gene assigned.
- 2-oxoglutarate + CO(2) + NADPH <=> D-threo-isocitrate(3-) + NADP(+) in the intracellular. RXN-7712, no gene assigned.
- H2O + cis-aconitate(3-) <=> D-threo-isocitrate(3-) in the intracellular. MNXR444_i (EC 4.2.1.3), encoded by MetaCyc_TB10_61_2880_MONOMER.
- H(+) + NADH(2-) + oxalatosuccinate(3-) <=> D-threo-isocitrate(3-) + NAD(+) in the intracellular. MNXR5767_i (EC 1.1.1.-, 1.1.1.41), no gene assigned.
- D-threo-isocitrate(3-) + NADP(+) <=> CO(2) + 2-oxoglutarate + NADPH in the intracellular. MNXR3069_i (EC 1.1.1.42), encoded by MetaCyc_TB11_03_0230_MONOMER or MetaCyc_TB927_8_3690_MONOMER.
- CoA + 2-oxoglutarate + NAD(+) <=> NADH(2-) + CO(2) + succinyl-CoA in the intracellular. MNXR61625_i, no gene assigned.
- 3-oxo monocarboxylic acid + succinyl-CoA <=> 3-oxo-fatty acyl-CoA(4-) + succinate(2-) in the intracellular. MNXR61630_i (EC 2.8.3.5), encoded by MetaCyc_TB11_02_0290_MONOMER.
- H(+) + NADH(2-) + 3-oxo-fatty acyl-CoA(4-) <=> a (3S)-3-hydroxyacyl-CoA + NAD(+) in the intracellular. MNXR61444_i (EC 1.1.1.211, 1.1.1.35), encoded by MetaCyc_TB927_2_4130_MONOMER.
- H2O + a trans-2-enoyl-CoA <=> a (3S)-3-hydroxyacyl-CoA in the intracellular. MNXR20333_i (EC 4.2.1.17, 4.2.1.74), encoded by MetaCyc_TB927_3_4850_MONOMER.
- a (3R)-3-hydroxyacyl-CoA <=> a (3S)-3-hydroxyacyl-CoA in the intracellular. MNXR20609_i (EC 5.1.2.3), no gene assigned.
- (S)-malate + NAD(+) <=> H(+) + oxaloacetate + NADH(2-) in the intracellular. MAL-DEH-GLYOX-RXN, no gene assigned.
- H(+) + NADH(2-) + lipoamide <=> (R)-dihydrolipoamide + NAD(+) in the intracellular. Dihydrolipoamide:NAD+ oxidoreductase (EC 1.8.1.4), encoded by MetaCyc_TB11_01_8470_MONOMER or MetaCyc_TB927_8_7380_MONOMER or MetaCyc_TB927_4_5040_MONOMER or MetaCyc_TB927_3_4390_MONOMER. KEGG R01698.
- CoA + S-succinyl-dihydrolipoamide <=> (R)-dihydrolipoamide + succinyl-CoA in the intracellular. DIHYDLIPSUCCTRANS-RXN, encoded by MetaCyc_TB11_01_3550_MONOMER.
- (R)-methylmalonyl-CoA <=> succinyl-CoA in the intracellular. MNXR62033_i (EC 5.4.99.2), no gene assigned.
- 3-oxoadipate + succinyl-CoA <=> 3-oxoadipyl-CoA(5-) + succinate(2-) in the intracellular. MNXR61631_i (EC 2.8.3.6), no gene assigned.
- H(+) + NADH(2-) + fumarate(2-) <=> succinate(2-) + NAD(+) in the intracellular. succinate:NAD+ oxidoreductase (EC 1.3.1.6), encoded by MetaCyc_TB10_70_3720_MONOMER or MetaCyc_TB927_5_940_MONOMER or MetaCyc_TB927_5_930_MONOMER. KEGG R00402.
- 2-oxobutanoate + CoA + NAD(+) <=> propanoyl-CoA + CO(2) + NADH(2-) in the intracellular. ALPHA-KETOBUTYRATE-DEHYDROG-RXN, no gene assigned.
- propionate + succinyl-CoA <=> succinate(2-) + propanoyl-CoA in the intracellular. MNXR63861_i (EC 2.8.3.-), no gene assigned.
- phosphate + propanoyl-CoA <=> CoA + propanoyl phosphate in the intracellular. MNXR62082_i (EC 2.3.1.-), no gene assigned.
- diphosphate(3-) + AMP + propanoyl-CoA <=> CoA + ATP + propionate in the intracellular. MNXR62077_i (EC 6.2.1.17), encoded by MetaCyc_TB927_8_2520_MONOMER.
- propanoyl-CoA + H2O + ATP + CO(2) <=> (S)-methylmalonyl-CoA + phosphate + ADP in the intracellular. PROPIONYL-COA-CARBOXYLASE-RXN, no gene assigned.
- (S)-methylmalonyl-CoA <=> (R)-methylmalonyl-CoA in the intracellular. MNXR62032_i (EC 5.1.99.1), no gene assigned.
- succinyl-CoA <=> (S)-methylmalonyl-CoA in the intracellular. R86-RXN, no gene assigned.
- pyruvate + (S)-methylmalonyl-CoA <=> oxaloacetate + propanoyl-CoA in the intracellular. MNXR61491_i (EC 2.1.3.1), no gene assigned.
- citrate <=> acetate + oxaloacetate in the intracellular. citrate oxaloacetate-lyase (forming acetate from the pro-S carboxymethyl group of citrate) (EC 4.1.3.6), encoded by Tb10_05_0150. KEGG R00362.
- pyruvate + Ubiquinone-8 + H2O <=> ubiquinol-8: C49H78O4 + acetate + CO(2) in the intracellular. PYRUVOXID-RXN, no gene assigned.
- H(+) + acetate + 6-(alpha-D-glucosaminyl)-1-phosphatidyl-1D-myo-inositol <=> a 6-(N-acetyl-D-glucosaminyl)-1-phosphatidyl-1D-myo-inositol + H2O in the intracellular. MNXR49050_i (EC 3.5.1.89), encoded by MetaCyc_TB927_2_1780_MONOMER or MetaCyc_TB11_01_3900_MONOMER.
- H(+) + a 6-(N-acetyl-D-glucosaminyl)-1-phosphatidyl-1D-myo-inositol + UDP <=> UDP-N-acetyl-alpha-D-glucosamine(2-) + a 1-phosphatidyl-1D-myo-inositol in the intracellular. MNXR61552_i (EC 2.4.1.198), encoded by MetaCyc_TB10_70_0720_MONOMER.
- H(+) + an (N-acetylglucosaminyl)2-diphosphodolichol + UDP <=> an N-acetylglucosaminyl-diphosphodolichol + UDP-N-acetyl-alpha-D-glucosamine(2-) in the intracellular. MNXR61529_i (EC 2.4.1.141), no gene assigned.
- an N-acetylglucosaminyl-diphosphodolichol + UMP(2-) <=> a dolichyl phosphate + UDP-N-acetyl-alpha-D-glucosamine(2-) in the intracellular. MNXR19592_i (EC 2.7.8.15), encoded by MetaCyc_TB11_01_2220_MONOMER.
- UDP + a dolichyl β-D-glucosyl phosphate <=> a dolichyl phosphate + UDP-D-glucose(2-) in the intracellular. MNXR61521_i (EC 2.4.1.117), no gene assigned.
- H(+) + a dolichyl phosphate + GDP-alpha-D-mannose <=> GDP(2-) + a dolichyl β-D-mannosyl phosphate in the intracellular. MNXR61591_i (EC 2.4.1.83), encoded by MetaCyc_TB10_70_2610_MONOMER.
- H(+) + a (mannosyl)6-(N-acetylglucosaminyl)2-diphosphodolichol + a dolichyl phosphate <=> a (mannosyl)5-(N-acetylglucosaminyl)2-diphosphodolichol + a dolichyl β-D-mannosyl phosphate in the intracellular. MNXR22698_i (EC 2.4.1.258), no gene assigned.
- 2 H(+) + a (mannosyl)3-(N-acetylglucosaminyl)2-diphosphodolichol + 2 GDP-alpha-D-mannose <=> 2 H(+) + a (mannosyl)5-(N-acetylglucosaminyl)2-diphosphodolichol + 2 GDP(2-) in the intracellular. MNXR63279_i (EC 2.4.1.131), no gene assigned.
- a (mannosyl)4-(N-acetylglucosaminyl)2-diphosphodolichol: C120H198N2O37P2 + GDP-alpha-D-mannose <=> a (mannosyl)5-(N-acetylglucosaminyl)2-diphosphodolichol + H(+) + GDP(2-) in the intracellular. RXN-5465, no gene assigned.
- H(+) + mannosyl-inositol-phosphorylceramide + GDP(2-) <=> inositol-P-ceramide + GDP-alpha-D-mannose in the intracellular. MNXR64099_i (EC 2.4.1.-), no gene assigned.
- H(+) + an α hydroxyphytoceramide + an inositol phosphate <=> inositol-P-ceramide + H2O in the intracellular. MNXR64098_i (EC 2.4.1.-), no gene assigned.
- H(+) + a mannosyl-(N-acetylglucosaminyl)2-diphosphodolichol + GDP(2-) <=> H(+) + an (N-acetylglucosaminyl)2-diphosphodolichol + GDP-alpha-D-mannose in the intracellular. MNXR61530_i (EC 2.4.1.142), no gene assigned.